RNA biosynthesis > RNA polymerase II-dependent transcription > transcription co-activation > SAGA complex > SPT recruitment module > component HAF/TAF1
Cenchrus purpureus, MapMan bin assignment (PLAZA 5.0)

Identifier: 15.3.4.3.3.4
Parent bin: RNA biosynthesis > RNA polymerase II-dependent transcription > transcription co-activation > SAGA complex > SPT recruitment module

Genes assigned to this bin (5):
GWHGAORA014334, GWHGAORA014342, GWHGAORA029324, GWHGAORA034982, GWHGAORA057158
